Pathway: Flagellar assembly - Tabrizicola piscis
KEGG pathway taw02040
Organism: Tabrizicola piscis (Prokaryotes > Bacteria > Alphaproteobacteria > Tabrizicola)
The steps and any description are KEGG's general ones. This genome's genes are matched to them by orthology.
Class: Cellular Processes > Cell motility

Genes:
  fliE (EI545_11770): flagellar hook-basal body complex protein FliE [K02408]
  fliF (EI545_11680): flagellar M-ring protein FliF [K02409]
  EI545_18130: flagellar motor switch protein FliG [K02410]
  EI545_11785: FliI/YscN family ATPase [K02412; EC 7.4.2.8]
  EI545_11685: flagellar basal body-associated FliL family protein [K02415]
  EI545_11740: flagellar basal body-associated FliL family protein [K02415]
  EI545_00590: flagellar motor switch protein FliM [K02416]
  EI545_11670: hypothetical protein [K02417]
  fliP (EI545_11665): flagellar biosynthetic protein FliP [K02419]
  EI545_11765: flagellar biosynthetic protein FliQ [K02420]
  EI545_11725: type III secretion protein [K02421]
  flhA (EI545_11720): flagellar biosynthesis protein FlhA [K02400]
  EI545_11730: flagellar biosynthesis protein FlhB [K02401]
  flgA (EI545_11750): flagellar basal body P-ring formation protein FlgA [K02386]
  EI545_11780: FlgB family protein [K02387]
  flgC (EI545_11775): flagellar basal body rod protein FlgC [K02388]
  flgD (EI545_11825): flagellar basal body rod modification protein [K02389]
  EI545_10405: flagellar hook-basal body complex protein [K02390]
  EI545_11760: flagellar hook-basal body complex protein [K02391]
  flgG (EI545_11755): flagellar basal-body rod protein FlgG [K02392]
  EI545_11745: flagellar basal body L-ring protein FlgH [K02393]
  EI545_10420: flagellar basal body P-ring protein FlgI [K02394]
  EI545_11815: chemotaxis protein chel [K02395]
  flgK (EI545_10410): flagellar hook-associated protein FlgK [K02396]
  EI545_10415: flagellar biosynthesis protein FlgL [K02397]
  EI545_11805: flagellin [K02406]
  motA (EI545_11700): flagellar motor stator protein MotA [K02556]
  EI545_10400: chemotaxis protein MotB [K02557]
  rpoD (EI545_17250): RNA polymerase sigma factor RpoD [K03086]
  EI545_02820: RNA polymerase sigma-54 factor [K03092]
  EI545_11820: flagellar hook-length control protein FliK
